One subsystem of SRR22360824_bin.21 (ParkinsonLab/Chicken_microbiome), a genome-scale metabolic model of Candidatus Gallimonas gallistercoris: 43 reactions and 19 genes.

- H2O + Chitobiose -> 2 N-Acetyl-D-glucosamine in the cytosol. chitobiose N-acetylglucosaminohydrolase (EC 3.2.1.52, 3.2.1.29, 3.2.1.30), encoded by k141_103908_24003_25292 or k141_22746_36226_38505 or k141_40304_31513_32802.
- H2O + LACT -> D-Glucose + Galactose in the cytosol. Lactose galactohydrolase (EC 3.2.1.108), encoded by k141_203966_5464_3485.
- H2O + Galactosylglycerol -> Glycerol + Galactose in the cytosol. Galactosylglycerol galactohydrolase (EC 3.2.1.22), no gene assigned.
- H2O + Galactinol -> Galactose + L-Inositol in the cytosol. 3-O-alpha-D-Galactosyl-1D-myo-inositol galactohydrolase (EC 3.2.1.22), encoded by k141_44857_4573_6228.
- H2O + Epimelibiose -> Galactose + D-Mannose in the cytosol. Epimelibiose galactohydrolase (EC 3.2.1.22), encoded by k141_152106_4913_5878.
- H2O + Melibiitol -> Galactose + Sorbitol in the cytosol. Melibiitol galactohydrolase (EC 3.2.1.22), encoded by k141_196407_8288_9055.
- H2O + GA2 -> N-Acetyl-D-chondrosamine + LacCer in the cytosol. beta-D-Galactosyl-1,4-beta-D-glucosylceramide N-acetylhexosaminohydrolase (EC 3.2.1.52, 3.2.1.29, 3.2.1.30), encoded by k141_53281_2093_1170.
- H2O + Stachyose -> Galactose + Melitose in the cytosol. a-galactosidase (stachyose) (EC 3.2.1.22), encoded by k141_40304_38443_39894.
- H2O + Melitose -> Sucrose + Galactose in the cytosol. Raffinose galactohydrolase (EC 3.2.1.22), encoded by k141_203966_5464_3485.
- H2O + Melitose -> Sucrose + beta D-Galactose in the cytosol. Raffinose galactohydrolase (EC 3.2.1.22), encoded by k141_203966_5464_3485.
- H2O + Melitose -> Sucrose + alpha-D-Galactose in the cytosol. Raffinose galactohydrolase (EC 3.2.1.22), encoded by k141_203966_5464_3485.
- H2O + Digalactosylceramide <-> Galactose + Cerebroside in the cytosol. alpha-galactosidase, putative / melibiase, putative / alpha-D-galactoside galactohydrolase, putative (EC 3.2.1.22), encoded by k141_53281_6599_7687.
- H2O + DGDG <-> Galactose + MGDG in the cytosol. alpha-galactosidase, putative / melibiase, putative / alpha-D-galactoside galactohydrolase, putative (EC 3.2.1.22), encoded by k141_22746_3062_4846.
- H2O + Globoside -> N-Acetyl-D-chondrosamine + Trihexosylceramide in the cytosol. Trihexosylceramide N-acetylhexosaminohydrolase (EC 3.2.1.52, 3.2.1.29, 3.2.1.30), encoded by k141_164547_2942_3679.
- H2O + Manninotriose -> Galactose + Melibiose in the cytosol. rxn03838 (EC 3.2.1.22), encoded by k141_22746_10820_11833.
- H2O + Melibiose -> D-Glucose + Galactose in the cytosol. melibiose galactohydrolase (EC 3.2.1.22), encoded by k141_203966_5464_3485.
- H2O + Melibiose -> beta-D-Glucose + alpha-D-Galactose in the cytosol. alpha-D-galactosidase (EC 3.2.1.22), encoded by k141_203966_5464_3485.
- H2O + Melibiose -> ALPHA-D-GLUCOSE + alpha-D-Galactose in the cytosol. melibiose galactohydrolase (EC 3.2.1.22), encoded by k141_203966_5464_3485.
- H2O + GM2 -> N-Acetyl-D-chondrosamine + GM3 in the cytosol. N-Acetyl-D-galactosaminyl-(N-acetylneuraminyl)-D-galactosyl-D- glucosylceramide N-acetylhexosaminohydrolase (EC 3.2.1.52, 3.2.1.29, 3.2.1.30), encoded by k141_103908_24003_25292 or k141_22746_36226_38505 or k141_40304_31513_32802.
- H2O + Digalactosylceramide -> Galactose + Cerebroside in the cytosol. Digalactosylceramide galactohydrolase (EC 3.2.1.22), encoded by k141_203966_5464_3485.
- H2O + DGDG -> Galactose + MGDG in the cytosol. Digalactosyl-diacylglycerol galactohydrolase (EC 3.2.1.22), encoded by k141_178841_3073_1934 or k141_190338_402_1583.
- H2O + Chitobiose -> 2 N-Acetyl-beta-D-glucosamine in the cytosol. chitobiose N-acetylglucosaminohydrolase (EC 3.2.1.52, 3.2.1.29, 3.2.1.30), encoded by k141_103908_24003_25292 or k141_22746_36226_38505 or k141_40304_31513_32802.
- H2O + Galactosylglycerol -> Glycerol + beta D-Galactose in the cytosol. Galactosylglycerol galactohydrolase (EC 3.2.1.22), encoded by k141_203966_5464_3485.
- H2O + Galactosylglycerol -> Glycerol + alpha-D-Galactose in the cytosol. Galactosylglycerol galactohydrolase (EC 3.2.1.22), encoded by k141_203966_5464_3485.
- H2O + Galactinol -> L-Inositol + beta D-Galactose in the cytosol. 1-alpha-D-Galactosyl-myo-inositol galactohydrolase (EC 3.2.1.22), encoded by k141_203966_5464_3485.
- H2O + Galactinol -> L-Inositol + alpha-D-Galactose in the cytosol. 1-alpha-D-Galactosyl-myo-inositol galactohydrolase (EC 3.2.1.22), encoded by k141_22746_19117_20076.
- H2O + Epimelibiose -> alpha-D-Galactose + ALPHA-D-MANNOSE in the cytosol. Epimelibiose galactohydrolase (EC 3.2.1.22), encoded by k141_152106_4913_5878.
- H2O + LACT -> Galactose + ALPHA-D-GLUCOSE in the cytosol. Lactose galactohydrolase (EC 3.2.1.108), encoded by k141_152106_4913_5878.
- H2O + Melibiitol -> Sorbitol + beta D-Galactose in the cytosol. Melibiitol galactohydrolase (EC 3.2.1.22), encoded by k141_203966_5464_3485.
- H2O + Melibiitol -> Sorbitol + alpha-D-Galactose in the cytosol. Melibiitol galactohydrolase (EC 3.2.1.22), encoded by k141_22746_3062_4846.
- H2O + GA2 -> LacCer + N-Acetyl-beta-D-galactosamine in the cytosol. beta-D-Galactosyl-1,4-beta-D-glucosylceramide N-acetylhexosaminohydrolase (EC 3.2.1.52, 3.2.1.29, 3.2.1.30), encoded by k141_203966_5464_3485.
- H2O + Stachyose -> Melitose + beta D-Galactose in the cytosol. R03634 (EC 3.2.1.22), encoded by k141_203966_5464_3485.
- H2O + Stachyose -> Melitose + alpha-D-Galactose in the cytosol. R03634 (EC 3.2.1.22), encoded by k141_203966_5464_3485.
- H2O + Digalactosylceramide -> Cerebroside + beta D-Galactose in the cytosol. Digalactosylceramide galactohydrolase (EC 3.2.1.22), encoded by k141_203966_5464_3485.
- H2O + Digalactosylceramide -> Cerebroside + alpha-D-Galactose in the cytosol. Digalactosylceramide galactohydrolase (EC 3.2.1.22), encoded by k141_22746_3062_4846.
- H2O + Globoside -> Trihexosylceramide + N-Acetyl-beta-D-galactosamine in the cytosol. Trihexosylceramide N-acetylhexosaminohydrolase (EC 3.2.1.52, 3.2.1.29, 3.2.1.30), encoded by k141_204485_34061_35047.
- H2O + 2,3-Di-O-acyl-1-O-(6-O-alpha-D-galactosyl-beta-D-galactosyl)-D- glycerol -> MGDG + beta D-Galactose in the cytosol. Digalactosyl-diacylglycerol galactohydrolase (EC 3.2.1.22), encoded by k141_203966_5464_3485.
- H2O + 2,3-Di-O-acyl-1-O-(6-O-alpha-D-galactosyl-beta-D-galactosyl)-D- glycerol -> MGDG + alpha-D-Galactose in the cytosol. Digalactosyl-diacylglycerol galactohydrolase (EC 3.2.1.22), encoded by k141_22746_3062_4846.
- H2O + GM2 -> GM3 + N-Acetyl-beta-D-galactosamine in the cytosol. N-Acetyl-D-galactosaminyl-(N-acetylneuraminyl)-D-galactosyl-D- glucosylceramide N-acetylhexosaminohydrolase (EC 3.2.1.52, 3.2.1.29, 3.2.1.30), no gene assigned.
- H2O + Manninotriose -> Melibiose + alpha-D-Galactose in the cytosol. R05549 (EC 3.2.1.22), encoded by k141_103908_24003_25292 or k141_22746_36226_38505 or k141_40304_31513_32802.
- H2O + N-Acetyl-beta-D-glucosaminyl-1,6-(N-acetyl-beta-D-glucosaminyl-1,3)- N-acetyl-D-galactosaminyl-R -> N-Acetyl-beta-D-glucosaminyl-1,3-N-acetyl-D-galactosaminyl-R + N-Acetyl-D-glucosamine in the extracellular space. N-acetylglucosaminidase, extracellular (EC 3.2.1.49), encoded by k141_183140_5732_6910.
- H2O + N-Acetyl-beta-D-glucosaminyl-1,3-N-acetyl-D-galactosaminyl-R -> N-Acetyl-D-glucosamine + -[GalNAc(alpha1->O)]Ser- in the extracellular space. N-acetylglucosaminidase, extracellular (EC 3.2.1.49), encoded by k141_183140_5732_6910.
- H2O + -[GalNAc(alpha1->O)]Ser- -> N-Acetyl-D-chondrosamine + Protein-Linked Serine Or Threonine Residue (O-Glycosylation Site)-e0 in the extracellular space. N-acetylglucosaminidase, extracellular (EC 3.2.1.49), encoded by k141_86936_532_1860.

Subsystem: Dummy subsystem